Organism: Proteus mirabilis ATCC 29906
Category: Metabolic
Propagated by homology from PW002050

## Summary
Allantoin can be degraded in anaerobic conditions. The first step involves allantoin being degraded by an allantoinase resulting in an allantoate. This compound in turn is metabolized by reacting with water and 2 hydrogen ions through an allantoate amidohydrolase resulting in the release of a carbon dioxide, ammonium and an S-ureidoglycine. The latter compund is further degrades through a S-ureidoglycine aminohydrolase resulting in the release of an ammonium and an S-ureidoglycolate. S-ureidoglycolate can be metabolized into oxalurate by two different reactions. The first reactions involves a NAD driven ureidoglycolate dehydrogenase resulting in the release of a hydrogen ion , an NADH and a oxalurate. On the other hand S-ureidoglycolate can react with NADP resulting in the release of an NADPH, a hydroge ion and an oxalurate. It is hypothesized that oxalurate can interact with a phosphate and release a a carbamoyl phosphate and an oxamate. The carbamoyl phosphate can be further degraded by reacting with an ADP, and a hydrogen ion through a carbamate kinase resulting in the release of an ammonium , ATP and carbon dioxide

## Compounds and other labels in the diagram
(S)-(+)-allantoin; (S)-Ureidoglycolic acid; Adenosine diphosphate; Adenosine triphosphate; Allantoic acid; Ammonium; Carbamoyl phosphate; Carbon dioxide; Hydrogen Ion; NAD; NADH; NAD  H+; NADP; NADPH; Oxalureate; Oxamate; Peptide; Phosphate; S-ureidoglycine; Water

Pathway: Allantoin Degradation (Anaerobic) (PW501375)